Organism: Aquimixticola soesokkakensis. Proteins placed by automatic annotation (unreviewed entries).

Sub-pathway: sn-glycerol 3-phosphate from glycerol
Step 1 of 1: glycerol kinase (EC 2.7.1.30). Genes: glpK (AQS8620_00653, A0A1Y5RQZ1)
  glycerol + ATP = sn-glycerol 3-phosphate + ADP + H(+) [RHEA:21644]

Pathway: glycerol degradation via glycerol kinase pathway (polyol metabolism) in Aquimixticola soesokkakensis.
